Organism: Phytophthora ramorum. Proteins placed by automatic annotation (unreviewed entries).

Sub-pathway: xanthine from guanine
Step 1 of 1: guanine deaminase (EC 3.5.4.3). Genes: Phyra74841 (H3GGA5), Phyra82181 (H3GX82)
  guanine + H2O + H(+) = xanthine + NH4(+) [RHEA:14665]

Pathway: guanine degradation (purine metabolism) in Phytophthora ramorum.
